A KEGG organism pathway
Organism: Herbaspirillum frisingense (Prokaryotes > Bacteria > Betaproteobacteria > Herbaspirillum)
Projected from a reference pathway through KEGG orthologs, so not all of it need apply to this organism.

## Reaction sequence 1 (genes listed for only part of it)
1) L-Aspartate => 4-Phospho-L-aspartate. ATP + L-Aspartate <=> ADP + 4-Phospho-L-aspartate (R00480, EC 2.7.2.4). Catalysed by aspartate kinase: G5S34_11685.
2) 4-Phospho-L-aspartate => L-Aspartate 4-semialdehyde. L-Aspartate 4-semialdehyde + Orthophosphate + NADP+ <=> 4-Phospho-L-aspartate + NADPH + H+ (R02291, EC 1.2.1.11). Catalysed by aspartate-semialdehyde dehydrogenase: asd (G5S34_18080).
3) L-Aspartate 4-semialdehyde <=> L-Homoserine. L-Homoserine + NAD+ <=> L-Aspartate 4-semialdehyde + NADH + H+ (R01773, EC 1.1.1.3). Catalysed by homoserine dehydrogenase: G5S34_11440. Alternatively: L-Homoserine + NADP+ <=> L-Aspartate 4-semialdehyde + NADPH + H+ (R01775, EC 1.1.1.3). Catalysed by homoserine dehydrogenase: G5S34_11440.
4) L-Homoserine <=> O-Succinyl-L-homoserine. Succinyl-CoA + L-Homoserine <=> CoA + O-Succinyl-L-homoserine (R01777, EC 2.3.1.46). Catalysed by homoserine O-acetyltransferase/O-succinyltransferase: G5S34_00455, G5S34_05330.
5) O-Succinyl-L-homoserine => L-Cystathionine. Reaction R03260. No gene is listed for this step.
6) From the product of step 3: L-Homoserine => O-Phospho-L-homoserine. Reaction R01771. No gene is listed for this step.
7) O-Phospho-L-homoserine => L-Cystathionine. Reaction R13363. No gene is listed for this step.
8) L-Cystathionine => L-Homocysteine. L-Cystathionine + H2O <=> L-Homocysteine + Ammonia + Pyruvate (R01286, EC 4.4.1.13). Catalysed by cysteine-S-conjugate beta-lyase: G5S34_15990.
9) L-Homocysteine => L-Methionine. 5-Methyltetrahydrofolate + L-Homocysteine <=> Tetrahydrofolate + L-Methionine (R00946, EC 2.1.1.13). Catalysed by 5-methyltetrahydrofolate--homocysteine methyltransferase: metH (G5S34_23170). Alternatively: 5-Methyltetrahydropteroyltri-L-glutamate + L-Homocysteine <=> Tetrahydropteroyltri-L-glutamate + L-Methionine (R04405, EC 2.1.1.14). Catalysed by 5-methyltetrahydropteroyltriglutamate--homocysteine methyltransferase: G5S34_12730.

## Reaction sequence 2 (genes listed for only part of it)
1) L-Methionine => S-Adenosyl-L-methionine. Orthophosphate + Diphosphate + S-Adenosyl-L-methionine <=> ATP + L-Methionine + H2O (R00177, EC 2.5.1.6). Catalysed by S-adenosylmethionine synthetase: G5S34_22890.
2) S-Adenosyl-L-methionine => S-Adenosyl-L-homocysteine. S-Adenosyl-L-methionine + DNA cytosine <=> S-Adenosyl-L-homocysteine + 5-Methylcytosine in DNA (R04858, EC 2.1.1.37). Catalysed by DNA (cytosine-5)-methyltransferase 1: G5S34_03995.
3) S-Adenosyl-L-homocysteine => L-Homocysteine. S-Adenosyl-L-homocysteine + H2O <=> Adenosine + L-Homocysteine (R00192, EC 3.13.2.1). Catalysed by adenosylhomocysteinase: G5S34_22885.
4) L-Serine + L-Homocysteine => L-Cystathionine. Reaction R01290. No gene is listed for this step.

## Further reactions
* 5'-Methylthioadenosine => 5-Methylthio-D-ribose. 5'-Methylthioadenosine + H2O <=> Adenine + 5-Methylthio-D-ribose (R01401, EC 3.2.2.9). Catalysed by adenosylhomocysteine nucleosidase: G5S34_23175.
* 5'-Methylthioadenosine => S-Methyl-5-thio-D-ribose 1-phosphate. 5'-Methylthioadenosine + Orthophosphate <=> Adenine + S-Methyl-5-thio-D-ribose 1-phosphate (R01402, EC 2.4.2.28). Catalysed by purine-nucleoside/S-methyl-5'-thioadenosine phosphorylase / adenosine deaminase: pgeF (G5S34_16050).
* 4-Methylthio-2-oxobutanoic acid => L-Methionine. 4-Methylthio-2-oxobutanoic acid + L-Glutamate <=> L-Methionine + 2-Oxoglutarate (R07396, EC 2.6.1.57). Catalysed by aromatic-amino-acid transaminase: G5S34_16895, G5S34_23405.
* S-Adenosyl-L-homocysteine => S-Ribosyl-L-homocysteine. S-Adenosyl-L-homocysteine + H2O <=> S-Ribosyl-L-homocysteine + Adenine (R00194, EC 3.2.2.9). Catalysed by adenosylhomocysteine nucleosidase: G5S34_23175.
* L-Serine <=> O-Acetyl-L-serine. L-Serine + Acetyl-CoA <=> O-Acetyl-L-serine + CoA (R00586, EC 2.3.1.30). Catalysed by serine O-acetyltransferase: G5S34_08870, cysE (G5S34_10280), G5S34_11025, G5S34_23455.
* Methanethiol => L-Methionine. O-Acetyl-L-homoserine + Methanethiol <=> L-Methionine + Acetate (R00651, EC 2.5.1.49). Catalysed by O-acetylhomoserine (thiol)-lyase: G5S34_18025, G5S34_19825.
* L-Homoserine => O-Acetyl-L-homoserine. Acetyl-CoA + L-Homoserine <=> CoA + O-Acetyl-L-homoserine (R01776, EC 2.3.1.31). Catalysed by homoserine O-acetyltransferase/O-succinyltransferase: G5S34_00455, G5S34_05330.
* O-Acetyl-L-homoserine => L-Homocysteine. O-Acetyl-L-homoserine + Hydrogen sulfide <=> L-Homocysteine + Acetate (R01287, EC 2.5.1.49). Catalysed by O-acetylhomoserine (thiol)-lyase: G5S34_18025, G5S34_19825.
* O-Acetyl-L-homoserine => L-Homocysteine. O-Acetyl-L-homoserine + Thiosulfate + Thioredoxin + H+ <=> L-Homocysteine + Sulfite + Thioredoxin disulfide + Acetate (R02026). Catalysed by O-acetylhomoserine (thiol)-lyase: G5S34_18025, G5S34_19825.
* 2-Oxobutanoate <=> (S)-2-Aminobutanoate. (S)-2-Aminobutanoate + 2-Oxoglutarate <=> 2-Oxobutanoate + L-Glutamate (R10991, EC 2.6.1.42). Catalysed by branched-chain amino acid aminotransferase: G5S34_03555.
* (S)-2-Aminobutanoate => gamma-L-Glutamyl-L-2-aminobutyrate. ATP + L-Glutamate + (S)-2-Aminobutanoate <=> ADP + Orthophosphate + gamma-L-Glutamyl-L-2-aminobutyrate (R10993, EC 6.3.2.2). Catalysed by glutamate---cysteine ligase: gshA (G5S34_00430), G5S34_07660.
* gamma-L-Glutamyl-L-2-aminobutyrate => Ophthalmate. ATP + gamma-L-Glutamyl-L-2-aminobutyrate + Glycine <=> ADP + Orthophosphate + Ophthalmate (R10994, EC 6.3.2.3). Catalysed by glutathione synthase: gshB (G5S34_00435).
* L-Cysteine <=> Pyruvate. L-Cysteine + H2O <=> Hydrogen sulfide + Pyruvate + Ammonia (R00782, EC 4.4.1.13). Catalysed by cysteine-S-conjugate beta-lyase: G5S34_15990.
* 3-Sulfino-L-alanine => 3-Sulfinylpyruvate. 3-Sulfino-L-alanine + 2-Oxoglutarate <=> 3-Sulfinylpyruvate + L-Glutamate (R02619, EC 2.6.1.1). Catalysed by aspartate aminotransferase: G5S34_09285.
* Mercaptopyruvate => Pyruvate. Mercaptopyruvate + Thioredoxin <=> Hydrogen sulfide + Pyruvate + Thioredoxin disulfide (R03105, EC 2.8.1.2). Catalysed by thiosulfate/3-mercaptopyruvate sulfurtransferase: G5S34_20930.
* L-Cysteine <=> Mercaptopyruvate. L-Cysteine + 2-Oxoglutarate <=> Mercaptopyruvate + Glutamate (R00896, EC 2.6.1.1). Catalysed by aspartate aminotransferase: G5S34_09285.
* L-Cysteate <=> 3-Sulfopyruvate. L-Cysteate + 2-Oxoglutarate <=> 3-Sulfopyruvate + L-Glutamate (R02433, EC 2.6.1.1). Catalysed by aspartate aminotransferase: G5S34_09285.
* L-Cystine => Thiocysteine. L-Cystine + H2O <=> Pyruvate + Ammonia + Thiocysteine (R02408, EC 4.4.1.13). Catalysed by cysteine-S-conjugate beta-lyase: G5S34_15990.
* O-Phospho-L-serine <=> 3-Phosphonooxypyruvate. O-Phospho-L-serine + 2-Oxoglutarate <=> 3-Phosphonooxypyruvate + L-Glutamate (R04173, EC 2.6.1.52). Catalysed by phosphoserine aminotransferase: serC (G5S34_20000).
* 3-Phosphonooxypyruvate <=> 3-Phospho-D-glycerate. 3-Phospho-D-glycerate + NAD+ <=> 3-Phosphonooxypyruvate + NADH + H+ (R01513, EC 1.1.1.95). Catalysed by D-3-phosphoglycerate dehydrogenase / 2-oxoglutarate reductase: G5S34_14875, G5S34_15255.
* 1-Aminocyclopropane-1-carboxylate => 2-Oxobutanoate. 1-Aminocyclopropane-1-carboxylate + H2O <=> 2-Oxobutanoate + Ammonia (R00997, EC 3.5.99.7). Catalysed by 1-aminocyclopropane-1-carboxylate deaminase: G5S34_17060.
* O-Acetyl-L-serine => S-Sulfo-L-cysteine. O-Acetyl-L-serine + Thiosulfate <=> S-Sulfo-L-cysteine + Acetate (R03132, EC 2.5.1.144). Catalysed by S-sulfo-L-cysteine synthase (O-acetyl-L-serine-dependent): cysM (G5S34_04950).
* (2R)-3-Sulfolactate <=> 3-Sulfopyruvate. (2R)-3-Sulfolactate + NAD+ <=> 3-Sulfopyruvate + NADH + H+ (R07136, EC 1.1.1.37). Catalysed by malate dehydrogenase: G5S34_15920, G5S34_20265.

This pathway is Cysteine and methionine metabolism - Herbaspirillum frisingense.
KEGG pathway hfr00270
Class: Metabolism > Amino acid metabolism

Cysteine and methionine are sulfur-containing amino acids. Cysteine is synthesized from serine through different pathways in different organism groups. In bacteria and plants, cysteine is converted from serine (via acetylserine) by transfer of hydrogen sulfide. In animals, methionine-derived homocysteine is used as sulfur source and its condensation product with serine (cystathionine) is converted to cysteine. Cysteine is metabolized to pyruvate in multiple routes. Methionine is an essential amino acid, which animals cannot synthesize. In bacteria and plants, methionine is synthesized from aspartate. S-Adenosylmethionine (SAM), synthesized from methionine and ATP, is a methyl group donor in many important transfer reactions including DNA methylation for regulation of gene expression. SAM may also be used to regenerate methionine in the methionine salvage pathway.
